# Fatty acid biosynthesis - Agrobacterium sp. 33MFTa1.1
KEGG pathway agt00061
Organism: Agrobacterium sp. 33MFTa1.1 (Prokaryotes > Bacteria > Alphaproteobacteria > Agrobacterium)
The steps and any description are KEGG's general ones. This genome's genes are matched to them by orthology.
Class: Metabolism > Lipid metabolism

## Fatty acid biosynthesis, elongation (module M00083, complete in this genome)
1. Acetyl-[acyl-carrier protein] + Malonyl-[acyl-carrier protein] => Acetoacetyl-[acp]. Acetyl-[acyl-carrier protein] + Malonyl-[acyl-carrier protein] <=> Acetoacetyl-[acp] + CO2 + Acyl-carrier protein (R04355, EC 2.3.1.179, 2.3.1.41). Catalysed by 3-oxoacyl-[acyl-carrier-protein] synthase I: EYD00_12995; 3-oxoacyl-[acyl-carrier-protein] synthase II: EYD00_06040, EYD00_06045, fabF (EYD00_03800).
2. Acetoacetyl-[acp] <=> (3R)-3-Hydroxybutanoyl-[acyl-carrier protein]. (3R)-3-Hydroxybutanoyl-[acyl-carrier protein] + NADP+ <=> Acetoacetyl-[acp] + NADPH + H+ (R04533, EC 1.1.1.100). Catalysed by 3-oxoacyl-[acyl-carrier protein] reductase: EYD00_18295, fabG (EYD00_17760), EYD00_03275, fabG (EYD00_03790), EYD00_10740, EYD00_10780, EYD00_15610, EYD00_24865, EYD00_24885.
3. (3R)-3-Hydroxybutanoyl-[acyl-carrier protein] <=> But-2-enoyl-[acyl-carrier protein]. (3R)-3-Hydroxybutanoyl-[acyl-carrier protein] <=> But-2-enoyl-[acyl-carrier protein] + H2O (R04428, EC 4.2.1.59). Catalysed by 3-hydroxyacyl-[acyl-carrier protein] dehydratase / trans-2-decenoyl-[acyl-carrier protein] isomerase: fabA (EYD00_13000); 3-hydroxyacyl-[acyl-carrier-protein] dehydratase: EYD00_06050, fabZ (EYD00_05155).
4. But-2-enoyl-[acyl-carrier protein] <=> Butyryl-[acp]. Butyryl-[acp] + NAD+ <=> But-2-enoyl-[acyl-carrier protein] + NADH + H+ (R04429, EC 1.3.1.9). Catalysed by enoyl-[acyl-carrier protein] reductase I: fabI (EYD00_12990), fabI (EYD00_02020). Alternatively: Butyryl-[acp] + NADP+ <=> But-2-enoyl-[acyl-carrier protein] + NADPH + H+ (R04430, EC 1.3.1.10). Catalysed by enoyl-[acyl-carrier protein] reductase I: fabI.
5. Butyryl-[acp] + Malonyl-[acyl-carrier protein] => 3-Oxohexanoyl-[acp]. Butyryl-[acp] + Malonyl-[acyl-carrier protein] <=> 3-Oxohexanoyl-[acp] + CO2 + Acyl-carrier protein (R04952, EC 2.3.1.179, 2.3.1.41). Catalysed by 3-oxoacyl-[acyl-carrier-protein] synthase I: EYD00_12995; 3-oxoacyl-[acyl-carrier-protein] synthase II: EYD00_06040, EYD00_06045, fabF.
6. 3-Oxohexanoyl-[acp] <=> (3R)-3-Hydroxyhexanoyl-[acyl-carrier protein]. (3R)-3-Hydroxyhexanoyl-[acyl-carrier protein] + NADP+ <=> 3-Oxohexanoyl-[acp] + NADPH + H+ (R04953, EC 1.1.1.100). Catalysed by 3-oxoacyl-[acyl-carrier protein] reductase: EYD00_18295, fabG, EYD00_03275, EYD00_10740, EYD00_10780, EYD00_15610, EYD00_24865, EYD00_24885.
7. (3R)-3-Hydroxyhexanoyl-[acyl-carrier protein] <=> trans-Hex-2-enoyl-[acp]. (3R)-3-Hydroxyhexanoyl-[acyl-carrier protein] <=> trans-Hex-2-enoyl-[acp] + H2O (R04954, EC 4.2.1.59). Catalysed by 3-hydroxyacyl-[acyl-carrier protein] dehydratase / trans-2-decenoyl-[acyl-carrier protein] isomerase: fabA; 3-hydroxyacyl-[acyl-carrier-protein] dehydratase: EYD00_06050, fabZ.
8. trans-Hex-2-enoyl-[acp] <=> Hexanoyl-[acp]. Hexanoyl-[acp] + NAD+ <=> trans-Hex-2-enoyl-[acp] + NADH + H+ (R04955, EC 1.3.1.9). Catalysed by enoyl-[acyl-carrier protein] reductase I: fabI. Alternatively: Hexanoyl-[acp] + NADP+ <=> trans-Hex-2-enoyl-[acp] + NADPH + H+ (R04956, EC 1.3.1.10). Catalysed by enoyl-[acyl-carrier protein] reductase I: fabI.
9. Hexanoyl-[acp] + Malonyl-[acyl-carrier protein] => 3-Oxooctanoyl-[acp]. Hexanoyl-[acp] + Malonyl-[acyl-carrier protein] <=> 3-Oxooctanoyl-[acp] + CO2 + Acyl-carrier protein (R04957, EC 2.3.1.179, 2.3.1.41). Catalysed by 3-oxoacyl-[acyl-carrier-protein] synthase I: EYD00_12995; 3-oxoacyl-[acyl-carrier-protein] synthase II: EYD00_06040, EYD00_06045, fabF.
10. 3-Oxooctanoyl-[acp] <=> (3R)-3-Hydroxyoctanoyl-[acyl-carrier protein]. (3R)-3-Hydroxyoctanoyl-[acyl-carrier protein] + NADP+ <=> 3-Oxooctanoyl-[acp] + NADPH + H+ (R04536, EC 1.1.1.100). Catalysed by 3-oxoacyl-[acyl-carrier protein] reductase: EYD00_18295, fabG, EYD00_03275, EYD00_10740, EYD00_10780, EYD00_15610, EYD00_24865, EYD00_24885.
11. (3R)-3-Hydroxyoctanoyl-[acyl-carrier protein] <=> trans-Oct-2-enoyl-[acp]. (3R)-3-Hydroxyoctanoyl-[acyl-carrier protein] <=> trans-Oct-2-enoyl-[acp] + H2O (R04537, EC 4.2.1.59). Catalysed by 3-hydroxyacyl-[acyl-carrier protein] dehydratase / trans-2-decenoyl-[acyl-carrier protein] isomerase: fabA; 3-hydroxyacyl-[acyl-carrier-protein] dehydratase: EYD00_06050, fabZ.
12. trans-Oct-2-enoyl-[acp] <=> Octanoyl-[acp]. Octanoyl-[acp] + NAD+ <=> trans-Oct-2-enoyl-[acp] + NADH + H+ (R04958, EC 1.3.1.9). Catalysed by enoyl-[acyl-carrier protein] reductase I: fabI. Alternatively: Octanoyl-[acp] + NADP+ <=> trans-Oct-2-enoyl-[acp] + NADPH + H+ (R04959, EC 1.3.1.10). Catalysed by enoyl-[acyl-carrier protein] reductase I: fabI.
13. Octanoyl-[acp] + Malonyl-[acyl-carrier protein] => 3-Oxodecanoyl-[acp]. Octanoyl-[acp] + Malonyl-[acyl-carrier protein] <=> 3-Oxodecanoyl-[acp] + CO2 + Acyl-carrier protein (R04960, EC 2.3.1.179, 2.3.1.41). Catalysed by 3-oxoacyl-[acyl-carrier-protein] synthase I: EYD00_12995; 3-oxoacyl-[acyl-carrier-protein] synthase II: EYD00_06040, EYD00_06045, fabF.
14. 3-Oxodecanoyl-[acp] <=> (3R)-3-Hydroxydecanoyl-[acyl-carrier protein]. (3R)-3-Hydroxydecanoyl-[acyl-carrier protein] + NADP+ <=> 3-Oxodecanoyl-[acp] + NADPH (R04534, EC 1.1.1.100). Catalysed by 3-oxoacyl-[acyl-carrier protein] reductase: EYD00_18295, fabG, EYD00_03275, EYD00_10740, EYD00_10780, EYD00_15610, EYD00_24865, EYD00_24885.
15. (3R)-3-Hydroxydecanoyl-[acyl-carrier protein] <=> trans-Dec-2-enoyl-[acp]. (3R)-3-Hydroxydecanoyl-[acyl-carrier protein] <=> trans-Dec-2-enoyl-[acp] + H2O (R04535, EC 4.2.1.59). Catalysed by 3-hydroxyacyl-[acyl-carrier protein] dehydratase / trans-2-decenoyl-[acyl-carrier protein] isomerase: fabA; 3-hydroxyacyl-[acyl-carrier-protein] dehydratase: EYD00_06050, fabZ.
16. trans-Dec-2-enoyl-[acp] <=> Decanoyl-[acp]. Decanoyl-[acp] + NAD+ <=> trans-Dec-2-enoyl-[acp] + NADH + H+ (R04961, EC 1.3.1.9). Catalysed by enoyl-[acyl-carrier protein] reductase I: fabI. Alternatively: Decanoyl-[acp] + NADP+ <=> trans-Dec-2-enoyl-[acp] + NADPH + H+ (R04962, EC 1.3.1.10). Catalysed by enoyl-[acyl-carrier protein] reductase I: fabI.
17. Decanoyl-[acp] + Malonyl-[acyl-carrier protein] => 3-Oxododecanoyl-[acp]. Decanoyl-[acp] + Malonyl-[acyl-carrier protein] <=> 3-Oxododecanoyl-[acp] + CO2 + Acyl-carrier protein (R04963, EC 2.3.1.179, 2.3.1.41). Catalysed by 3-oxoacyl-[acyl-carrier-protein] synthase I: EYD00_12995; 3-oxoacyl-[acyl-carrier-protein] synthase II: EYD00_06040, EYD00_06045, fabF.
18. 3-Oxododecanoyl-[acp] <=> (3R)-3-Hydroxydodecanoyl-[acyl-carrier protein]. (3R)-3-Hydroxydodecanoyl-[acyl-carrier protein] + NADP+ <=> 3-Oxododecanoyl-[acp] + NADPH + H+ (R04964, EC 1.1.1.100). Catalysed by 3-oxoacyl-[acyl-carrier protein] reductase: EYD00_18295, fabG, EYD00_03275, EYD00_10740, EYD00_10780, EYD00_15610, EYD00_24865, EYD00_24885.
19. (3R)-3-Hydroxydodecanoyl-[acyl-carrier protein] <=> trans-Dodec-2-enoyl-[acp]. (3R)-3-Hydroxydodecanoyl-[acyl-carrier protein] <=> trans-Dodec-2-enoyl-[acp] + H2O (R04965, EC 4.2.1.59). Catalysed by 3-hydroxyacyl-[acyl-carrier protein] dehydratase / trans-2-decenoyl-[acyl-carrier protein] isomerase: fabA; 3-hydroxyacyl-[acyl-carrier-protein] dehydratase: EYD00_06050, fabZ.
20. trans-Dodec-2-enoyl-[acp] <=> Dodecanoyl-[acyl-carrier protein]. Dodecanoyl-[acyl-carrier protein] + NAD+ <=> trans-Dodec-2-enoyl-[acp] + NADH + H+ (R04724, EC 1.3.1.9). Catalysed by enoyl-[acyl-carrier protein] reductase I: fabI. Alternatively: Dodecanoyl-[acyl-carrier protein] + NADP+ <=> trans-Dodec-2-enoyl-[acp] + NADPH + H+ (R04725, EC 1.3.1.10). Catalysed by enoyl-[acyl-carrier protein] reductase I: fabI.
21. Dodecanoyl-[acyl-carrier protein] + Malonyl-[acyl-carrier protein] => 3-Oxotetradecanoyl-[acp]. Dodecanoyl-[acyl-carrier protein] + Malonyl-[acyl-carrier protein] <=> 3-Oxotetradecanoyl-[acp] + CO2 + Acyl-carrier protein (R04726, EC 2.3.1.179, 2.3.1.41). Catalysed by 3-oxoacyl-[acyl-carrier-protein] synthase I: EYD00_12995; 3-oxoacyl-[acyl-carrier-protein] synthase II: EYD00_06040, EYD00_06045, fabF.
22. 3-Oxotetradecanoyl-[acp] <=> (3R)-3-Hydroxytetradecanoyl-[acyl-carrier protein]. (3R)-3-Hydroxytetradecanoyl-[acyl-carrier protein] + NADP+ <=> 3-Oxotetradecanoyl-[acp] + NADPH + H+ (R04566, EC 1.1.1.100). Catalysed by 3-oxoacyl-[acyl-carrier protein] reductase: EYD00_18295, fabG, EYD00_03275, EYD00_10740, EYD00_10780, EYD00_15610, EYD00_24865, EYD00_24885.
23. (3R)-3-Hydroxytetradecanoyl-[acyl-carrier protein] <=> trans-Tetradec-2-enoyl-[acp]. (3R)-3-Hydroxytetradecanoyl-[acyl-carrier protein] <=> trans-Tetradec-2-enoyl-[acp] + H2O (R04568, EC 4.2.1.59). Catalysed by 3-hydroxyacyl-[acyl-carrier protein] dehydratase / trans-2-decenoyl-[acyl-carrier protein] isomerase: fabA; 3-hydroxyacyl-[acyl-carrier-protein] dehydratase: EYD00_06050, fabZ.
24. trans-Tetradec-2-enoyl-[acp] <=> Tetradecanoyl-[acp]. Tetradecanoyl-[acp] + NAD+ <=> trans-Tetradec-2-enoyl-[acp] + NADH + H+ (R04966, EC 1.3.1.9). Catalysed by enoyl-[acyl-carrier protein] reductase I: fabI. Alternatively: Tetradecanoyl-[acp] + NADP+ <=> trans-Tetradec-2-enoyl-[acp] + NADPH + H+ (R04967, EC 1.3.1.10). Catalysed by enoyl-[acyl-carrier protein] reductase I: fabI.
25. Tetradecanoyl-[acp] + Malonyl-[acyl-carrier protein] => 3-Oxohexadecanoyl-[acp]. Tetradecanoyl-[acp] + Malonyl-[acyl-carrier protein] <=> 3-Oxohexadecanoyl-[acp] + CO2 + Acyl-carrier protein (R04968, EC 2.3.1.179, 2.3.1.41). Catalysed by 3-oxoacyl-[acyl-carrier-protein] synthase I: EYD00_12995; 3-oxoacyl-[acyl-carrier-protein] synthase II: EYD00_06040, EYD00_06045, fabF.
26. 3-Oxohexadecanoyl-[acp] <=> (3R)-3-Hydroxypalmitoyl-[acyl-carrier protein]. (3R)-3-Hydroxypalmitoyl-[acyl-carrier protein] + NADP+ <=> 3-Oxohexadecanoyl-[acp] + NADPH + H+ (R04543, EC 1.1.1.100). Catalysed by 3-oxoacyl-[acyl-carrier protein] reductase: EYD00_18295, fabG, EYD00_03275, EYD00_10740, EYD00_10780, EYD00_15610, EYD00_24865, EYD00_24885.
27. (3R)-3-Hydroxypalmitoyl-[acyl-carrier protein] <=> trans-Hexadec-2-enoyl-[acp]. (3R)-3-Hydroxypalmitoyl-[acyl-carrier protein] <=> trans-Hexadec-2-enoyl-[acp] + H2O (R04544, EC 4.2.1.59). Catalysed by 3-hydroxyacyl-[acyl-carrier protein] dehydratase / trans-2-decenoyl-[acyl-carrier protein] isomerase: fabA; 3-hydroxyacyl-[acyl-carrier-protein] dehydratase: EYD00_06050, fabZ.
28. trans-Hexadec-2-enoyl-[acp] <=> Hexadecanoyl-[acp]. Hexadecanoyl-[acp] + NAD+ <=> trans-Hexadec-2-enoyl-[acp] + NADH + H+ (R04969, EC 1.3.1.9). Catalysed by enoyl-[acyl-carrier protein] reductase I: fabI. Alternatively: Hexadecanoyl-[acp] + NADP+ <=> trans-Hexadec-2-enoyl-[acp] + NADPH + H+ (R04970, EC 1.3.1.10). Catalysed by enoyl-[acyl-carrier protein] reductase I: fabI.

## Fatty acid biosynthesis, initiation (module M00082, complete in this genome)
1. Acetyl-CoA <=> Malonyl-CoA. ATP + Acetyl-CoA + HCO3- <=> ADP + Orthophosphate + Malonyl-CoA (R00742, EC 6.4.1.2). Catalysed by acetyl-CoA carboxylase, biotin carboxylase subunit: accC (EYD00_04885); acetyl-CoA carboxylase carboxyl transferase subunit alpha: EYD00_16865; acetyl-CoA carboxylase carboxyl transferase subunit beta: EYD00_12360; acetyl-CoA carboxylase biotin carboxyl carrier protein: EYD00_04890; acetyl-CoA/propionyl-CoA/long-chain acyl-CoA carboxylase, biotin carboxylase, biotin carboxyl carrier protein: EYD00_18585.
2. Malonyl-CoA => Malonyl-[acyl-carrier protein]. Malonyl-CoA + Acyl-carrier protein <=> CoA + Malonyl-[acyl-carrier protein] (R01626, EC 2.3.1.39). Catalysed by [acyl-carrier-protein] S-malonyltransferase: fabD (EYD00_03785).
3. From the substrate of step 1: Acetyl-CoA => Acetyl-[acyl-carrier protein]. Reaction R01624. No gene is listed for this step.
4. Acetyl-[acyl-carrier protein] + Malonyl-[acyl-carrier protein] => Acetoacetyl-[acp]. Reaction R04355 (EYD00_12995, EYD00_06040, EYD00_06045, fabF), as in step 1 of module M00083.
  Alternative to steps 3-4: Acetyl-CoA + Malonyl-[acyl-carrier protein] => Acetoacetyl-[acp]. Acetyl-CoA + Malonyl-[acyl-carrier protein] <=> Acetoacetyl-[acp] + CoA + CO2 (R10707, EC 2.3.1.180). Catalysed by 3-oxoacyl-[acyl-carrier-protein] synthase III: EYD00_19305, EYD00_04205.

## Further reactions
  Hexadecanoic acid => Palmitoyl-CoA. ATP + Hexadecanoic acid + CoA <=> AMP + Palmitoyl-CoA + Diphosphate (R01280, EC 6.2.1.3). Catalysed by long-chain-fatty-acid---CoA ligase: EYD00_00405.
  Acyl-[acyl-carrier protein] + Malonyl-[acyl-carrier protein] => 3-Oxoacyl-[acyl-carrier protein]. Acyl-[acyl-carrier protein] + Malonyl-[acyl-carrier protein] <=> 3-Oxoacyl-[acyl-carrier protein] + CO2 + Acyl-carrier protein (R02768, EC 2.3.1.179, 2.3.1.41). Catalysed by 3-oxoacyl-[acyl-carrier-protein] synthase I: EYD00_12995; 3-oxoacyl-[acyl-carrier-protein] synthase II: EYD00_06040, EYD00_06045, fabF.
  3-Oxoacyl-[acyl-carrier protein] <=> (3R)-3-Hydroxyacyl-[acyl-carrier protein]. (3R)-3-Hydroxyacyl-[acyl-carrier protein] + NADP+ <=> 3-Oxoacyl-[acyl-carrier protein] + NADPH + H+ (R02767, EC 1.1.1.100). Catalysed by 3-oxoacyl-[acyl-carrier protein] reductase: EYD00_18295, fabG, EYD00_03275, EYD00_10740, EYD00_10780, EYD00_15610, EYD00_24865, EYD00_24885.
  (3R)-3-Hydroxyacyl-[acyl-carrier protein] <=> trans-2,3-Dehydroacyl-[acyl-carrier protein]. (3R)-3-Hydroxyacyl-[acyl-carrier protein] <=> trans-2,3-Dehydroacyl-[acyl-carrier protein] + H2O (R10208, EC 4.2.1.59). Catalysed by 3-hydroxyacyl-[acyl-carrier protein] dehydratase / trans-2-decenoyl-[acyl-carrier protein] isomerase: fabA; 3-hydroxyacyl-[acyl-carrier-protein] dehydratase: EYD00_06050, fabZ.
  trans-2,3-Dehydroacyl-[acyl-carrier protein] <=> Acyl-[acyl-carrier protein]. Acyl-[acyl-carrier protein] + NAD+ <=> trans-2,3-Dehydroacyl-[acyl-carrier protein] + NADH + H+ (R01403, EC 1.3.1.9). Catalysed by enoyl-[acyl-carrier protein] reductase I: fabI.
  trans-2,3-Dehydroacyl-[acyl-carrier protein] <=> Acyl-[acyl-carrier protein]. Acyl-[acyl-carrier protein] + NADP+ <=> trans-2,3-Dehydroacyl-[acyl-carrier protein] + NADPH + H+ (R01404, EC 1.3.1.10). Catalysed by enoyl-[acyl-carrier protein] reductase I: fabI.
  Hexadecanoyl-[acp] + Malonyl-[acyl-carrier protein] => 3-Oxostearoyl-[acp]. Hexadecanoyl-[acp] + Malonyl-[acyl-carrier protein] <=> 3-Oxostearoyl-[acp] + Acyl-carrier protein + CO2 (R07762, EC 2.3.1.179, 2.3.1.41). Catalysed by 3-oxoacyl-[acyl-carrier-protein] synthase I: EYD00_12995; 3-oxoacyl-[acyl-carrier-protein] synthase II: EYD00_06040, EYD00_06045, fabF.
  3-Oxostearoyl-[acp] <=> (3R)-3-Hydroxyoctadecanoyl-[acyl-carrier protein]. 3-Oxostearoyl-[acp] + NADPH + H+ <=> (3R)-3-Hydroxyoctadecanoyl-[acyl-carrier protein] + NADP+ (R07763, EC 1.1.1.100). Catalysed by 3-oxoacyl-[acyl-carrier protein] reductase: EYD00_18295, fabG, EYD00_03275, EYD00_10740, EYD00_10780, EYD00_15610, EYD00_24865, EYD00_24885.
  (3R)-3-Hydroxyoctadecanoyl-[acyl-carrier protein] <=> (2E)-Octadecenoyl-[acp]. (3R)-3-Hydroxyoctadecanoyl-[acyl-carrier protein] <=> (2E)-Octadecenoyl-[acp] + H2O (R07764, EC 2.3.1.-, 4.2.1.-). Catalysed by 3-hydroxyacyl-[acyl-carrier-protein] dehydratase: EYD00_06050, fabZ.
  (2E)-Octadecenoyl-[acp] <=> Octadecanoyl-[acyl-carrier protein]. (2E)-Octadecenoyl-[acp] + NADH + H+ <=> Octadecanoyl-[acyl-carrier protein] + NAD+ (R07765, EC 1.3.1.9). Catalysed by enoyl-[acyl-carrier protein] reductase I: fabI.
  trans-Dec-2-enoyl-[acp] <=> cis-Dec-3-enoyl-[acp] (R07639, EC 5.3.3.14). Catalysed by 3-hydroxyacyl-[acyl-carrier protein] dehydratase / trans-2-decenoyl-[acyl-carrier protein] isomerase: fabA.
  Long-chain fatty acid => Long-chain acyl-CoA. ATP + Long-chain fatty acid + CoA <=> AMP + Diphosphate + Long-chain acyl-CoA (R00390, EC 6.2.1.3). Catalysed by long-chain-fatty-acid---CoA ligase: EYD00_00405.

## Compounds on the reference map, across all species
Acetyl-CoA; Malonyl-CoA; Palmitoyl-CoA; Acyl-[acyl-carrier protein]; Acyl-carrier protein; Hexadecanoic acid; Malonate; Long-chain fatty acid; 3-Oxoacyl-[acyl-carrier protein]; trans-2,3-Dehydroacyl-[acyl-carrier protein]; (9Z)-Octadecenoic acid; Oleoyl-[acyl-carrier protein]; Malonyl-[acyl-carrier protein]; (3R)-3-Hydroxyacyl-[acyl-carrier protein]; Octadecanoic acid; Decanoic acid; Dodecanoic acid; Long-chain acyl-CoA; Acetyl-[acyl-carrier protein]; Octadecanoyl-[acyl-carrier protein]; cis-Dec-3-enoyl-[acp]; But-2-enoyl-[acyl-carrier protein]; (3R)-3-Hydroxybutanoyl-[acyl-carrier protein]; (3R)-3-Hydroxydecanoyl-[acyl-carrier protein]; (3R)-3-Hydroxyoctanoyl-[acyl-carrier protein]; (3R)-3-Hydroxypalmitoyl-[acyl-carrier protein]; (3R)-3-Hydroxytetradecanoyl-[acyl-carrier protein]; Dodecanoyl-[acyl-carrier protein]; Acetoacetyl-[acp]; Butyryl-[acp]; 3-Oxohexanoyl-[acp]; (3R)-3-Hydroxyhexanoyl-[acyl-carrier protein]; trans-Hex-2-enoyl-[acp]; Hexanoyl-[acp]; 3-Oxooctanoyl-[acp]; trans-Oct-2-enoyl-[acp]; Octanoyl-[acp]; 3-Oxodecanoyl-[acp]; trans-Dec-2-enoyl-[acp]; Decanoyl-[acp]; 3-Oxododecanoyl-[acp]; (3R)-3-Hydroxydodecanoyl-[acyl-carrier protein]; trans-Dodec-2-enoyl-[acp]; 3-Oxotetradecanoyl-[acp]; trans-Tetradec-2-enoyl-[acp]; Tetradecanoyl-[acp]; 3-Oxohexadecanoyl-[acp]; trans-Hexadec-2-enoyl-[acp]; Hexadecanoyl-[acp]; Octanoic acid; Tetradecanoic acid; (9Z)-Hexadecenoic acid; 3-Oxostearoyl-[acp]; (3R)-3-Hydroxyoctadecanoyl-[acyl-carrier protein]; (2E)-Octadecenoyl-[acp]; Hexadecenoyl-[acyl-carrier protein]; Long-chain acyl-[acyl-carrier protein]; n-7 Unsaturated acyl-[acyl-carrier protein]

## Modules complete in this genome
  beta-Oxidation, acyl-CoA synthesis (M00086)
  Fatty acid biosynthesis, initiation (M00082)
  Fatty acid biosynthesis, elongation (M00083)

## Related pathways
  Citrate cycle (TCA cycle); Fatty acid degradation; beta-Alanine metabolism; Glycerolipid metabolism; Glycerophospholipid metabolism; Pyruvate metabolism; Lipoic acid metabolism
